Protein homeostasis > ubiquitin-proteasome system > 26S proteasome > 20S core particle > assembly > PAC1-PAC2 assembly chaperone complex > component *(PBAC1)
Solanum tuberosum, MapMan bin assignment (Mercator4 v7, UniTato)

Identifier: 19.2.5.1.3.1.1
Parent bin: Protein homeostasis > ubiquitin-proteasome system > 26S proteasome > 20S core particle > assembly > PAC1-PAC2 assembly chaperone complex

Genes assigned to this bin (1):
- Soltu.DM.05G001980
